# Propanoate metabolism - Rhizobium oryzihabitans
KEGG pathway roy00640
Organism: Rhizobium oryzihabitans (Prokaryotes > Bacteria > Alphaproteobacteria > Rhizobium)
Projected from a reference pathway through KEGG orthologs, so not all of it need apply to this organism.
Class: Metabolism > Carbohydrate metabolism

## Propanoyl-CoA metabolism, propanoyl-CoA => succinyl-CoA (module M00741, complete in this genome)
1. Propanoyl-CoA => (S)-Methylmalonyl-CoA. ATP + Propanoyl-CoA + HCO3- <=> ADP + Orthophosphate + (S)-Methylmalonyl-CoA (R01859, EC 6.4.1.3). Catalysed by propionyl-CoA carboxylase alpha subunit: G3A56_19695; propionyl-CoA carboxylase beta subunit: G3A56_19710; acetyl-CoA/propionyl-CoA/long-chain acyl-CoA carboxylase, biotin carboxylase, biotin carboxyl carrier protein: G3A56_21570.
2. (S)-Methylmalonyl-CoA <=> (R)-Methylmalonyl-CoA. (R)-Methylmalonyl-CoA <=> (S)-Methylmalonyl-CoA (R02765, EC 5.1.99.1). Catalysed by methylmalonyl-CoA/ethylmalonyl-CoA epimerase: mce (G3A56_19685).
3. (R)-Methylmalonyl-CoA <=> Succinyl-CoA (R00833, EC 5.4.99.2). Catalysed by methylmalonyl-CoA mutase: scpA (G3A56_19690).

## Further reactions
* Propanoyl-CoA <=> Propenoyl-CoA. Electron-transferring flavoprotein + Propanoyl-CoA <=> Reduced electron-transferring flavoprotein + Propenoyl-CoA (R04432, EC 1.3.8.1). Catalysed by butyryl-CoA dehydrogenase: G3A56_19175.
* Propenoyl-CoA <=> 3-Hydroxypropionyl-CoA. 3-Hydroxypropionyl-CoA <=> Propenoyl-CoA + H2O (R03045, EC 4.2.1.17). Catalysed by enoyl-CoA hydratase: G3A56_09850.
* 3-Oxopropanoate => Acetyl-CoA. 3-Oxopropanoate + CoA + NAD+ <=> Acetyl-CoA + CO2 + NADH + H+ (R00705, EC 1.2.1.18, 1.2.1.27). Catalysed by malonate-semialdehyde dehydrogenase (acetylating) / methylmalonate-semialdehyde dehydrogenase: G3A56_10480.
* 3-Oxopropanoate => Acetyl-CoA. 3-Oxopropanoate + CoA + NADP+ <=> Acetyl-CoA + CO2 + NADPH + H+ (R00706, EC 1.2.1.18). Catalysed by malonate-semialdehyde dehydrogenase (acetylating) / methylmalonate-semialdehyde dehydrogenase: G3A56_10480.
* (Z)-But-2-ene-1,2,3-tricarboxylate <=> (2S,3R)-3-Hydroxybutane-1,2,3-tricarboxylate. (2S,3R)-3-Hydroxybutane-1,2,3-tricarboxylate <=> (Z)-But-2-ene-1,2,3-tricarboxylate + H2O (R04425, EC 4.2.1.99). Catalysed by aconitate hydratase 2 / 2-methylisocitrate dehydratase: G3A56_23410; aconitate hydratase A / 2-methylisocitrate dehydratase: acnA (G3A56_12345).
* (2S,3R)-3-Hydroxybutane-1,2,3-tricarboxylate <=> Succinate. (2S,3R)-3-Hydroxybutane-1,2,3-tricarboxylate <=> Pyruvate + Succinate (R00409, EC 4.1.3.30). Catalysed by isocitrate/methylisocitrate lyase: aceA (G3A56_08050).
* Propanoyl-CoA <=> Propionyladenylate. Propionyladenylate + CoA <=> AMP + Propanoyl-CoA (R00926, EC 6.2.1.1). Catalysed by acetyl-CoA synthetase: acs (G3A56_12065).
* Propionyladenylate <=> Propanoate. ATP + Propanoate <=> Diphosphate + Propionyladenylate (R01354, EC 6.2.1.1). Catalysed by acetyl-CoA synthetase: acs.
* Propanoyl phosphate <=> Propanoyl-CoA. Propanoyl-CoA + Orthophosphate <=> Propanoyl phosphate + CoA (R00921, EC 2.3.1.8). Catalysed by phosphate acetyltransferase: G3A56_20070.
* Thiamin diphosphate + 2-Oxobutanoate => 2-(alpha-Hydroxypropyl)thiamine diphosphate. 2-Oxobutanoate + Thiamin diphosphate <=> 2-(alpha-Hydroxypropyl)thiamine diphosphate + CO2 (R10996, EC 1.2.4.4). Catalysed by 2-oxoisovalerate dehydrogenase E1 component subunit alpha: G3A56_19170; 2-oxoisovalerate dehydrogenase E1 component subunit beta: G3A56_19165.
* 2-(alpha-Hydroxypropyl)thiamine diphosphate + Enzyme N6-(lipoyl)lysine <=> Enzyme N6-(S-propyldihydrolipoyl)lysine + Thiamin diphosphate (R10997, EC 1.2.4.4). Catalysed by 2-oxoisovalerate dehydrogenase E1 component subunit alpha: G3A56_19170; 2-oxoisovalerate dehydrogenase E1 component subunit beta: G3A56_19165.
* Enzyme N6-(S-propyldihydrolipoyl)lysine => Enzyme N6-(dihydrolipoyl)lysine + Propanoyl-CoA. Propanoyl-CoA + Enzyme N6-(dihydrolipoyl)lysine <=> CoA + Enzyme N6-(S-propyldihydrolipoyl)lysine (R10998, EC 2.3.1.168). Catalysed by 2-oxoisovalerate dehydrogenase E2 component (dihydrolipoyl transacylase): G3A56_19160.
* Enzyme N6-(dihydrolipoyl)lysine => Enzyme N6-(lipoyl)lysine. Enzyme N6-(dihydrolipoyl)lysine + NAD+ <=> Enzyme N6-(lipoyl)lysine + NADH + H+ (R07618, EC 1.8.1.4). Catalysed by dihydrolipoyl dehydrogenase: lpdA (G3A56_03920), G3A56_12615.
* Propanoate <=> Propanoyl-CoA. Acetyl-CoA + Propanoate <=> Acetate + Propanoyl-CoA (R00928, EC 2.8.3.1). Catalysed by propionate CoA-transferase: G3A56_23475.
* Propanoate <=> Propanoyl phosphate. ATP + Propanoate <=> ADP + Propanoyl phosphate (R01353, EC 2.7.2.1). Catalysed by acetate kinase: G3A56_20065.
* 3-Oxopropanoate <=> beta-Alanine. L-Alanine + 3-Oxopropanoate <=> Pyruvate + beta-Alanine (R00907, EC 2.6.1.18). Catalysed by beta-alanine--pyruvate transaminase: G3A56_18365.
* Acetyl-CoA => Malonyl-CoA. ATP + Acetyl-CoA + HCO3- <=> ADP + Orthophosphate + Malonyl-CoA (R00742, EC 6.4.1.2). Catalysed by acetyl-CoA carboxylase, biotin carboxylase subunit: accC (G3A56_04260), accC (G3A56_21315); acetyl-CoA carboxylase carboxyl transferase subunit alpha: G3A56_19930; acetyl-CoA carboxylase carboxyl transferase subunit beta: G3A56_11520; acetyl-CoA carboxylase biotin carboxyl carrier protein: G3A56_04255, accB (G3A56_21310), G3A56_21320; acetyl-CoA/propionyl-CoA/long-chain acyl-CoA carboxylase, biotin carboxylase, biotin carboxyl carrier protein: G3A56_21570.
* (S)-Methylmalonate semialdehyde => Propanoyl-CoA. (S)-Methylmalonate semialdehyde + CoA + NAD+ <=> Propanoyl-CoA + CO2 + NADH + H+ (R00935, EC 1.2.1.27). Catalysed by malonate-semialdehyde dehydrogenase (acetylating) / methylmalonate-semialdehyde dehydrogenase: G3A56_10480.
* Succinate <=> Succinyl-CoA. ATP + Succinate + CoA <=> ADP + Orthophosphate + Succinyl-CoA (R00405, EC 6.2.1.5). Catalysed by succinyl-CoA synthetase alpha subunit: sucD (G3A56_12590); succinyl-CoA synthetase beta subunit: sucC (G3A56_12585).
* Glycerone phosphate => Methylglyoxal. Glycerone phosphate <=> Methylglyoxal + Orthophosphate (R01016, EC 4.2.3.3). Catalysed by methylglyoxal synthase: G3A56_10575.
* Methylglyoxal => Hydroxyacetone. Methylglyoxal + NADH + H+ <=> Hydroxyacetone + NAD+ (R10718, EC 1.1.1.-). Catalysed by methylglyoxal reductase: G3A56_21390.
* (S)-Lactate <=> Lactoyl-CoA. Lactoyl-CoA + Propanoate <=> (S)-Lactate + Propanoyl-CoA (R01449, EC 2.8.3.1). Catalysed by propionate CoA-transferase: G3A56_23475.

## Modules complete in this genome
* Propanoyl-CoA metabolism, propanoyl-CoA => succinyl-CoA (M00741)
